Organism: Homo sapiens

Components:
1. PCDH17 (Protocadherin-17, UniProt O14917)
2. FAT4 (Protocadherin Fat 4, UniProt Q6V0I7)
3. DCBLD1 (Discoidin, CUB and LCCL domain-containing protein 1, UniProt Q8N8Z6)
4. PCDH18 (Protocadherin-18, UniProt Q9HCL0)
5. PCDH12 (Protocadherin-12, UniProt Q9NPG4)
6. PCDHGC3 (Protocadherin gamma-C3, UniProt Q9UN70)
7. PCDHGA11 (Protocadherin gamma-A11, UniProt Q9Y5H2)

hu.MAP: huMAP3_10002.1
Evidence: machine learning method evidence used in automatic assertion (ECO:0008004)

Complex: Predicted complex DCBLD1-FAT4-PCDH12-PCDH17 and others
Complex Portal accession: CPX-13600